Carbohydrate-active enzymes of one genome, by CAZy family (locus or protein name [GenBank protein]).
Glycoside Hydrolases (GH) in 50 proteins; GlycosylTransferases (GT) in 47 proteins; Carbohydrate Esterases (CE) in 6 proteins; Carbohydrate-Binding Modules (CBM) in 8 proteins

GH1
  CA697_004415 [QEH82971.1]
  CA697_024215 [QEH86535.1]
  CA697_005615 [QEH83181.1]
  CA697_011890 [QEH84321.1]
GH2
  CA697_003195 (EbgA) [QEH82758.1]
  CA697_011330 (UidA) [QEH84218.1]
  CA697_018150 [QEH85451.1]
GH3
  CA697_014190 (NagZ) [QEH84733.1]
  CA697_008250 (BglX) [QEH83670.1]
GH4
  CA697_010720 [QEH84105.1]
  CA697_021875 (MelA) [QEH86120.1]
GH8
  CA697_000955 (BcsZ) [QEH82339.1]
GH13
  CA697_012915 [QEH84506.1]
  CA697_020790 (TreC) [QEH85930.1]
  CA697_009770 (AmyA) [QEH83929.1]
  CA697_000715 (MalS) [QEH82298.1]
GH19
  CA697_013920 [QEH84682.1]
GH23
  CA697_020130 (SltY) [QEH85806.1]
  CA697_004065 (MltC) [QEH86584.1]
  CA697_006255 (MltF) [QEH83293.1]
  CA697_013550 (EmtA) [QEH84616.1]
GH23+CBM50+CBM50
  CA697_019005 (MltD) [QEH85606.1]
GH24
  CA697_011665 [QEH84280.1]
GH25
  CA697_008415 [QEH83699.1]
GH31
  CA697_000245 (YicI) [QEH82212.1]
GH32
  CA697_003305 [QEH82776.1]
  CA697_007215 [QEH83473.1]
  CA697_021540 [QEH86067.1]
GH36
  CA697_003295 [QEH82774.1]
GH37
  CA697_001015 (TreF) [QEH82351.1]
  CA697_013530 [QEH84612.1]
GH38
  CA697_016300 (MngB) [QEH85118.1]
GH63
  CA697_003175 [QEH82754.1]
GH65
  CA697_012870 (YcjT) [QEH84500.1]
GH73
  CA697_014315 (FlgJ) [QEH84758.1]
GH77
  CA697_001555 (MalQ) [QEH82452.1]
GH102
  CA697_005085 (MltA) [QEH83082.1]
GH103
  CA697_005690 (MltB) [QEH83196.1]
GH104
  CA697_022370 [QEH86213.1]
GH186
  CA697_014475 (MdoG) [QEH86673.1]
  CA697_012505 [QEH84428.1]
GHnc
  CA697_024460 [QEH86768.1]
  CA697_025040 [QEH86859.1]
  CA697_000720 [QEH82299.1]
  CA697_004705 [QEH83020.1]
  CA697_014240 (YceG) [QEH84743.1]
GT2
  CA697_014695 [QEH84824.1]
  CA697_007700 (ArnC) [QEH83566.1]
  CA697_008785 [QEH83765.1]
  CA697_008660 (WcaE) [QEH83741.1]
  CA697_000435 (WaaH) [QEH82249.1]
  CA697_008640 (WcaA) [QEH83737.1]
  CA697_014805 (PgaC) [QEH84841.1]
  CA697_008770 [QEH83762.1]
  CA697_014470 (MdoH) [QEH84788.1]
  CA697_018070 [QEH85437.1]
  CA697_000945 (BcsA) [QEH82337.1]
GT2+GT25
  CA697_018690 [QEH85551.1]
GT4
  CA697_008685 (WcaI) [QEH83745.1]
  CA697_008715 (WcaL) [QEH83751.1]
  CA697_000370 [QEH82236.1]
  CA697_014690 [QEH84823.1]
  CA697_000395 [QEH82241.1]
GT4+GT2
  CA697_014635 [QEH84816.1]
GT5
  CA697_001480 (GlgA) [QEH82438.1]
GT8
  CA697_000390 [QEH82240.1]
  CA697_000380 (WaaO) [QEH82238.1]
GT9
  CA697_000410 (RfaF) [QEH82244.1]
  CA697_000405 (RfaC) [QEH82243.1]
  CA697_000365 (RfaQ) [QEH82235.1]
GT19
  CA697_019165 (LpxB) [QEH85632.1]
GT20
  CA697_009930 (OtsA) [QEH83955.1]
GT26
  CA697_023830 (RffM) [QEH86466.1]
GT28
  CA697_019620 (MurG) [QEH85716.1]
GT30
  CA697_000360 [QEH82234.1]
GT35
  CA697_001550 (MalP) [QEH82451.1]
  CA697_001485 [QEH82439.1]
GT51
  CA697_019325 (MrcB) [QEH85662.1]
  CA697_001655 (MrcA) [QEH82472.1]
  CA697_002490 (MtgA) [QEH82626.1]
  CA697_006450 (PbpC) [QEH83331.1]
GT56
  CA697_023840 (RffT) [QEH86468.1]
GT83
  CA697_007685 (ArnT) [QEH83563.1]
GT111+GT8
  CA697_014705 [QEH84826.1]
GT119
  CA697_016775 (MrdB) [QEH85200.1]
  CA697_019625 (FtsW) [QEH85717.1]
GT120
  CA697_023835 (WzyE) [QEH86467.1]
GT121
  CA697_000400 (RfaL) [QEH82242.1]
GT132
  CA697_008765 (WzY) [QEH83761.1]
GTnc
  CA697_008650 (WcaC) [QEH83739.1]
CE4+GH153
  CA697_014800 (PgaB) [QEH84840.1]
CE8
  CA697_016090 [QEH85086.1]
CE9
  CA697_016575 (NagA) [QEH85168.1]
  CA697_002860 (NagA) [QEH82696.1]
CE11
  CA697_019590 (LpxC) [QEH85710.1]
CEnc
  CA697_020575 [QEH85890.1]
CBM34+GH13
  CA697_017895 (MalZ) [QEH85404.1]
CBM48+GH13
  CA697_001465 (GlgB) [QEH82435.1]
  CA697_001470 (GlgX) [QEH82436.1]
CBM50
  CA697_005865 (KbP) [QEH83226.1]
  CA697_004600 [QEH83006.1]
  CA697_005450 (NlpD) [QEH83151.1]
  CA697_010135 (MepM) [QEH83994.1]

Together, these records describe Escherichia coli CFSAN061769.